Pathway: Biosynthesis of various plant secondary metabolites - Xanthomonas albilineans
KEGG pathway xal00999
Organism: Xanthomonas albilineans (Prokaryotes > Bacteria > other Gammaproteobacteria > Xanthomonas)
Genes are placed on KEGG's reference pathway by orthology. The organism may not use every step.
Class: Metabolism > Biosynthesis of other secondary metabolites

Reactions
* L-Methionine => S-Adenosyl-L-methionine. Orthophosphate + Diphosphate + S-Adenosyl-L-methionine <=> ATP + L-Methionine + H2O (R00177, EC 2.5.1.6). Catalysed by S-adenosylmethionine synthetase: metK (XALC_2787).
* cis-beta-D-Glucosyl-2-hydroxycinnamate => cis-2-Hydroxycinnamate. cis-beta-D-Glucosyl-2-hydroxycinnamate + H2O <=> cis-2-Hydroxycinnamate + D-Glucose (R04998, EC 3.2.1.21). Catalysed by beta-glucosidase: XALC_2221, bglX (XALC_0419), XALC_1117, XALC_0058, XALC_1209.
* 3-Dehydroshikimate => 3,5-Dehydroshikimate. 3-Dehydroshikimate + NADP+ <=> 3,5-Dehydroshikimate + NADPH + H+ (R12885, EC 1.1.1.25). Catalysed by shikimate dehydrogenase: aroE (XALC_2993).
